Pathway: Lipoic acid metabolism - Lingula anatina
KEGG pathway lak00785
Organism: Lingula anatina (Eukaryotes > Animals > other Protostomes > Brachiopoda)
Projected from a reference pathway through KEGG orthologs, so not all of it need apply to this organism.
Class: Metabolism > Metabolism of cofactors and vitamins

## Pyruvate oxidation, pyruvate => acetyl-CoA (module M00307, complete in this genome)
Step 1: Pyruvate + Thiamin diphosphate => 2-(alpha-Hydroxyethyl)thiamine diphosphate. Pyruvate + Thiamin diphosphate <=> 2-(alpha-Hydroxyethyl)thiamine diphosphate + CO2 (R00014, EC 1.2.4.1). Catalysed by pyruvate dehydrogenase E1 component subunit alpha: 106178158; pyruvate dehydrogenase E1 component subunit beta: 106171636.
Step 2: 2-(alpha-Hydroxyethyl)thiamine diphosphate + Enzyme N6-(lipoyl)lysine <=> [Dihydrolipoyllysine-residue acetyltransferase] S-acetyldihydrolipoyllysine + Thiamin diphosphate (R03270, EC 1.2.4.1). Catalysed by pyruvate dehydrogenase E1 component subunit alpha: 106178158; pyruvate dehydrogenase E1 component subunit beta: 106171636.
Step 3: [Dihydrolipoyllysine-residue acetyltransferase] S-acetyldihydrolipoyllysine => Acetyl-CoA + Enzyme N6-(dihydrolipoyl)lysine. Acetyl-CoA + Enzyme N6-(dihydrolipoyl)lysine <=> CoA + [Dihydrolipoyllysine-residue acetyltransferase] S-acetyldihydrolipoyllysine (R02569, EC 2.3.1.12). Catalysed by pyruvate dehydrogenase E2 component (dihydrolipoyllysine-residue acetyltransferase): 106154193.
  Alternative to steps 1-3: Pyruvate => Acetyl-CoA. Pyruvate + CoA + NAD+ <=> Acetyl-CoA + CO2 + NADH + H+ (R00209, EC 1.2.1.104). Catalysed by pyruvate dehydrogenase E1 component subunit alpha: 106178158; pyruvate dehydrogenase E1 component subunit beta: 106171636; dihydrolipoyl dehydrogenase: 106179947, 106181444; pyruvate dehydrogenase E2 component (dihydrolipoyllysine-residue acetyltransferase): 106154193.
Step 4: Enzyme N6-(dihydrolipoyl)lysine <=> Enzyme N6-(lipoyl)lysine. Enzyme N6-(dihydrolipoyl)lysine + NAD+ <=> Enzyme N6-(lipoyl)lysine + NADH + H+ (R07618, EC 1.8.1.4). Catalysed by dihydrolipoyl dehydrogenase: 106179947, 106181444.

## Glycine cleavage system (module M00621, complete in this genome)
Step 1: Glycine + Lipoylprotein <=> [Protein]-S8-aminomethyldihydrolipoyllysine + CO2 (R03425, EC 1.4.4.2). Catalysed by glycine cleavage system P protein (glycine dehydrogenase): 106164590, 106168499.
Step 2: [Protein]-S8-aminomethyldihydrolipoyllysine + Tetrahydrofolate <=> Dihydrolipoylprotein + 5,10-Methylenetetrahydrofolate + Ammonia (R04125, EC 2.1.2.10). Catalysed by glycine cleavage system T protein (aminomethyltransferase): LOC106166562 (106166562).
Step 3: Dihydrolipoylprotein <=> Lipoylprotein. Dihydrolipoylprotein + NAD+ <=> Lipoylprotein + NADH + H+ (R03815, EC 1.8.1.4). Catalysed by dihydrolipoyl dehydrogenase: 106179947, 106181444.
Step 4: From the substrate of step 2: Glycine + Tetrahydrofolate => Ammonia + 5,10-Methylenetetrahydrofolate. Glycine + Tetrahydrofolate + NAD+ <=> 5,10-Methylenetetrahydrofolate + Ammonia + CO2 + NADH + H+ (R01221, EC 1.4.1.27). Catalysed by glycine cleavage system P protein (glycine dehydrogenase): 106164590, 106168499; dihydrolipoyl dehydrogenase: 106179947, 106181444; glycine cleavage system T protein (aminomethyltransferase): LOC106166562; glycine cleavage system H protein: 106152400, 106159439.

## Lipoic acid biosynthesis, animals and bacteria, octanoyl-ACP => dihydrolipoyl-H => dihydrolipoyl-E2 (module M00883, complete in this genome)
Step 1: Octanoyl-[acp] => [Glycine cleavage system H]-N6-octanoyl-L-lysine. Octanoyl-[acp] + Glycine cleavage system H <=> [Glycine cleavage system H]-N6-octanoyl-L-lysine + Acyl-carrier protein (R12428, EC 2.3.1.181). Catalysed by lipoyl(octanoyl) transferase 2: 112042124.
Step 2: [Glycine cleavage system H]-N6-octanoyl-L-lysine => Dihydrolipoylprotein. [Glycine cleavage system H]-N6-octanoyl-L-lysine + [Fe-S] cluster scaffold protein carrying a [4Fe-4S]2+ cluster + 2 S-Adenosyl-L-methionine + 2 Reduced [2Fe-2S] ferredoxin + 8 H+ <=> Dihydrolipoylprotein + [Fe-S] cluster scaffold protein + 2 Hydrogen sulfide + 4 Fe2+ + 2 L-Methionine + 2 5'-Deoxyadenosine + 2 Oxidized [2Fe-2S] ferredoxin (R12424, EC 2.8.1.8). Catalysed by lipoyl synthase: 106155733.
Step 3: Dihydrolipoylprotein => Enzyme N6-(dihydrolipoyl)lysine. Dihydrolipoylprotein + Lipoyl-carrier protein E2 <=> Glycine cleavage system H + Enzyme N6-(dihydrolipoyl)lysine (R12432, EC 2.3.1.204). Catalysed by lipoyltransferase 1: 106175605.

## Lipoic acid biosynthesis, plants and bacteria, octanoyl-ACP => dihydrolipoyl-E2/H (module M00881, partly present)
Step 1: Octanoyl-[acp] => [Lipoyl-carrier protein E2]-N6-octanoyl-L-lysine. Octanoyl-[acp] + Lipoyl-carrier protein E2 <=> [Lipoyl-carrier protein E2]-N6-octanoyl-L-lysine + Acyl-carrier protein (R12427, EC 2.3.1.181). Catalysed by lipoyltransferase 1: 106175605.
Step 2: [Lipoyl-carrier protein E2]-N6-octanoyl-L-lysine => Enzyme N6-(dihydrolipoyl)lysine. [Lipoyl-carrier protein E2]-N6-octanoyl-L-lysine + [Fe-S] cluster scaffold protein carrying a [4Fe-4S]2+ cluster + 2 S-Adenosyl-L-methionine + 2 Reduced [2Fe-2S] ferredoxin + 8 H+ <=> Enzyme N6-(dihydrolipoyl)lysine + [Fe-S] cluster scaffold protein + 2 Hydrogen sulfide + 4 Fe2+ + 2 L-Methionine + 2 5'-Deoxyadenosine + 2 Oxidized [2Fe-2S] ferredoxin (R12423, EC 2.8.1.8). Catalysed by lipoyl synthase: 106155733.
Step 3: From the substrate of step 1: Octanoyl-[acp] => [Glycine cleavage system H]-N6-octanoyl-L-lysine. Reaction R12428 (112042124), as in step 1 of module M00883.
Step 4: [Glycine cleavage system H]-N6-octanoyl-L-lysine => Dihydrolipoylprotein. Reaction R12424 (106155733), as in step 2 of module M00883.

## Further reactions
  Links Enzyme N6-(dihydrolipoyl)lysine + 2-Methylpropanoyl-CoA and [Dihydrolipoyllysine-residue (2-methylpropanoyl)transferase] S-(2-methylpropanoyl)dihydrolipoyllysine. 2-Methylpropanoyl-CoA + Enzyme N6-(dihydrolipoyl)lysine <=> CoA + [Dihydrolipoyllysine-residue (2-methylpropanoyl)transferase] S-(2-methylpropanoyl)dihydrolipoyllysine (R02662, EC 2.3.1.168). Catalysed by 2-oxoisovalerate dehydrogenase E2 component (dihydrolipoyl transacylase): 106171874.
  Links Enzyme N6-(dihydrolipoyl)lysine + (S)-2-Methylbutanoyl-CoA and [Dihydrolipoyllysine-residue (2-methylpropanoyl)transferase] S-(2-methylbutanoyl)dihydrolipoyllysine. (S)-2-Methylbutanoyl-CoA + Enzyme N6-(dihydrolipoyl)lysine <=> CoA + [Dihydrolipoyllysine-residue (2-methylpropanoyl)transferase] S-(2-methylbutanoyl)dihydrolipoyllysine (R03174, EC 2.3.1.168). Catalysed by 2-oxoisovalerate dehydrogenase E2 component (dihydrolipoyl transacylase): 106171874.
  Links Enzyme N6-(dihydrolipoyl)lysine + 3-Methylbutanoyl-CoA and [Dihydrolipoyllysine-residue (2-methylpropanoyl)transferase] S-(3-methylbutanoyl)dihydrolipoyllysine. 3-Methylbutanoyl-CoA + Enzyme N6-(dihydrolipoyl)lysine <=> CoA + [Dihydrolipoyllysine-residue (2-methylpropanoyl)transferase] S-(3-methylbutanoyl)dihydrolipoyllysine (R04097, EC 2.3.1.168). Catalysed by 2-oxoisovalerate dehydrogenase E2 component (dihydrolipoyl transacylase): 106171874.
  2-Oxoglutarate + Thiamin diphosphate => 3-Carboxy-1-hydroxypropyl-ThPP. 2-Oxoglutarate + Thiamin diphosphate <=> 3-Carboxy-1-hydroxypropyl-ThPP + CO2 (R00621, EC 1.2.4.2). Catalysed by 2-oxoglutarate dehydrogenase E1 component: 106160401, 106160412.
  3-Carboxy-1-hydroxypropyl-ThPP + Enzyme N6-(lipoyl)lysine <=> [Dihydrolipoyllysine-residue succinyltransferase] S-succinyldihydrolipoyllysine + Thiamin diphosphate (R03316, EC 1.2.4.2). Catalysed by 2-oxoglutarate dehydrogenase E1 component: 106160401, 106160412.
  Links Thiamin diphosphate + 3-Methyl-2-oxobutanoic acid and 2-Methyl-1-hydroxypropyl-ThPP. 3-Methyl-2-oxobutanoic acid + Thiamin diphosphate <=> 2-Methyl-1-hydroxypropyl-ThPP + CO2 (R07599, EC 1.2.4.4). Catalysed by 2-oxoisovalerate dehydrogenase E1 component subunit alpha: 106166723; 2-oxoisovalerate dehydrogenase E1 component subunit beta: 106160310.
  Links 2-Methyl-1-hydroxypropyl-ThPP + Enzyme N6-(lipoyl)lysine and Thiamin diphosphate + [Dihydrolipoyllysine-residue (2-methylpropanoyl)transferase] S-(2-methylpropanoyl)dihydrolipoyllysine. 2-Methyl-1-hydroxypropyl-ThPP + Enzyme N6-(lipoyl)lysine <=> [Dihydrolipoyllysine-residue (2-methylpropanoyl)transferase] S-(2-methylpropanoyl)dihydrolipoyllysine + Thiamin diphosphate (R07600, EC 1.2.4.4). Catalysed by 2-oxoisovalerate dehydrogenase E1 component subunit alpha: 106166723; 2-oxoisovalerate dehydrogenase E1 component subunit beta: 106160310.
  Links Thiamin diphosphate + 4-Methyl-2-oxopentanoate and 3-Methyl-1-hydroxybutyl-ThPP. 4-Methyl-2-oxopentanoate + Thiamin diphosphate <=> 3-Methyl-1-hydroxybutyl-ThPP + CO2 (R07601, EC 1.2.4.4). Catalysed by 2-oxoisovalerate dehydrogenase E1 component subunit alpha: 106166723; 2-oxoisovalerate dehydrogenase E1 component subunit beta: 106160310.
  Links 3-Methyl-1-hydroxybutyl-ThPP + Enzyme N6-(lipoyl)lysine and Thiamin diphosphate + [Dihydrolipoyllysine-residue (2-methylpropanoyl)transferase] S-(3-methylbutanoyl)dihydrolipoyllysine. 3-Methyl-1-hydroxybutyl-ThPP + Enzyme N6-(lipoyl)lysine <=> [Dihydrolipoyllysine-residue (2-methylpropanoyl)transferase] S-(3-methylbutanoyl)dihydrolipoyllysine + Thiamin diphosphate (R07602, EC 1.2.4.4). Catalysed by 2-oxoisovalerate dehydrogenase E1 component subunit alpha: 106166723; 2-oxoisovalerate dehydrogenase E1 component subunit beta: 106160310.
  Links Thiamin diphosphate + (S)-3-Methyl-2-oxopentanoic acid and 2-Methyl-1-hydroxybutyl-ThPP. (S)-3-Methyl-2-oxopentanoic acid + Thiamin diphosphate <=> 2-Methyl-1-hydroxybutyl-ThPP + CO2 (R07603, EC 1.2.4.4). Catalysed by 2-oxoisovalerate dehydrogenase E1 component subunit alpha: 106166723; 2-oxoisovalerate dehydrogenase E1 component subunit beta: 106160310.
  Links 2-Methyl-1-hydroxybutyl-ThPP + Enzyme N6-(lipoyl)lysine and Thiamin diphosphate + [Dihydrolipoyllysine-residue (2-methylpropanoyl)transferase] S-(2-methylbutanoyl)dihydrolipoyllysine. 2-Methyl-1-hydroxybutyl-ThPP + Enzyme N6-(lipoyl)lysine <=> [Dihydrolipoyllysine-residue (2-methylpropanoyl)transferase] S-(2-methylbutanoyl)dihydrolipoyllysine + Thiamin diphosphate (R07604, EC 1.2.4.4). Catalysed by 2-oxoisovalerate dehydrogenase E1 component subunit alpha: 106166723; 2-oxoisovalerate dehydrogenase E1 component subunit beta: 106160310.
  Thiamin diphosphate + 2-Oxoadipate => 4-Carboxy-1-hydroxybutyryl-ThPP. 2-Oxoadipate + Thiamin diphosphate <=> 4-Carboxy-1-hydroxybutyryl-ThPP + CO2 (R13166, EC 1.2.4.-). Catalysed by 2-oxoadipate dehydrogenase E1 component: 106169636, 106176283, 106178702.
  4-Carboxy-1-hydroxybutyryl-ThPP + Enzyme N6-(lipoyl)lysine <=> [Dihydrolipoyllysine-residue succinyltransferase] S-glutaryldihydrolipoyllysine + Thiamin diphosphate (R13167, EC 1.2.4.-). Catalysed by 2-oxoadipate dehydrogenase E1 component: 106169636, 106176283, 106178702.
  [Dihydrolipoyllysine-residue succinyltransferase] S-glutaryldihydrolipoyllysine => Enzyme N6-(dihydrolipoyl)lysine + Glutaryl-CoA. Glutaryl-CoA + Enzyme N6-(dihydrolipoyl)lysine <=> CoA + [Dihydrolipoyllysine-residue succinyltransferase] S-glutaryldihydrolipoyllysine (R02571, EC 2.3.1.61). Catalysed by 2-oxoglutarate dehydrogenase E2 component (dihydrolipoamide succinyltransferase): 106171429.
  [Dihydrolipoyllysine-residue succinyltransferase] S-succinyldihydrolipoyllysine => Succinyl-CoA + Enzyme N6-(dihydrolipoyl)lysine. Succinyl-CoA + Enzyme N6-(dihydrolipoyl)lysine <=> CoA + [Dihydrolipoyllysine-residue succinyltransferase] S-succinyldihydrolipoyllysine (R02570, EC 2.3.1.61). Catalysed by 2-oxoglutarate dehydrogenase E2 component (dihydrolipoamide succinyltransferase): 106171429.
  Lipoyl-AMP => Enzyme N6-(lipoyl)lysine. Lipoyl-AMP + Lipoyl-carrier protein E2 <=> Enzyme N6-(lipoyl)lysine + AMP (R12450). Catalysed by lipoyltransferase 1: 106175605.

## Modules complete in this genome
  Glycine cleavage system (M00621)
  Pyruvate oxidation, pyruvate => acetyl-CoA (M00307)
  Lipoic acid biosynthesis, eukaryotes, octanoyl-ACP => dihydrolipoyl-H (M00882)
  Lipoic acid biosynthesis, animals and bacteria, octanoyl-ACP => dihydrolipoyl-H => dihydrolipoyl-E2 (M00883)
